A KEGG organism pathway
Organism: Pseudozyma flocculosa (Eukaryotes > Fungi > Basidiomycetes > Ustilaginomycetes)
Genes are placed on KEGG's reference pathway by orthology. The organism may not use every step.

[Genes]
* PFL1_03578: hypothetical protein [K03657; EC 5.6.2.4]
* PFL1_03761: hypothetical protein [K10858]
* PFL1_03077: hypothetical protein [K08734]
* PFL1_06902: hypothetical protein [K08737]
* PFL1_01208: hypothetical protein [K08735]
* PFL1_03304: hypothetical protein [K08736]
* PFL1_02233: hypothetical protein [K10754]
* PFL1_03501: hypothetical protein [K10755]
* PFL1_00654: hypothetical protein [K10755]
* PFL1_05078: hypothetical protein [K10756]
* PFL1_03795: hypothetical protein [K10756]
* PFL1_05323: hypothetical protein [K04802]
* PFL1_05517: hypothetical protein [K10746; EC 3.1.-.-]
* PFL1_03095: hypothetical protein [K07466]
* PFL1_01970: hypothetical protein [K10739]
* PFL1_06003: hypothetical protein [K10740]
* PFL1_00805: hypothetical protein [K02327; EC 2.7.7.7]
* PFL1_06386: hypothetical protein [K02328]
* PFL1_01285: hypothetical protein [K03504]
* PFL1_06180: hypothetical protein [K03505]
* PFL1_02690: hypothetical protein [K10747; EC 6.5.1.1, 6.5.1.6, 6.5.1.7]

This pathway is Mismatch repair - Pseudozyma flocculosa.
KEGG pathway pfp03430
Class: Genetic Information Processing > Replication and repair
